# Peroxisome - Iamia sp. SCSIO 61187
KEGG pathway iam04146
Organism: Iamia sp. SCSIO 61187 (Prokaryotes > Bacteria > Actinomycetota > Iamia)
Derived from the reference map by orthology, which does not show that the pathway is active here.
Class: Cellular Processes > Transport and catabolism

[Genes]
HC251_09375: CoA transferase [K01796; EC 5.1.99.4]
HC251_01710: long-chain fatty acid--CoA ligase [K01897; EC 6.2.1.3]
HC251_05420: AMP-binding protein [K01897; EC 6.2.1.3]
HC251_15130: acyl-CoA synthetase [K01897; EC 6.2.1.3]
HC251_17840: acyl-CoA synthetase [K01897; EC 6.2.1.3]
HC251_22040: long-chain fatty acid--CoA ligase [K01897; EC 6.2.1.3]
HC251_14860: FAD-binding oxidoreductase [K00803; EC 2.5.1.26]
HC251_15795: FAD-binding oxidoreductase [K00803; EC 2.5.1.26]
HC251_01795: NADP-dependent isocitrate dehydrogenase [K00031; EC 1.1.1.42]
HC251_11425: hydroxymethylglutaryl-CoA lyase [K01640; EC 4.1.3.4]
HC251_22825: catalase [K03781; EC 1.11.1.6]
HC251_23535: superoxide dismutase [K04564; EC 1.15.1.1]
